Fatty acid oxidation in Photobacterium phosphoreum
Subsystem of Photobacterium_phosphoreum_MAG_02_testmultiplegenomes (TheMEMOLab/SalmonMicrobialGenomeAtlas_SMGA), a genome-scale metabolic model of Photobacterium phosphoreum. It holds 22 reactions and 12 genes.

1. 2-acyl-glycerophospho-ethanolamine acyltransferase (n-C18:1) (2AGPEAT181)
   2-Acyl-sn-glycero-3-phosphoethanolamine (n-C18:1) + ATP + octadecenoate (n-C18:1) → AMP + phosphatidylethanolamine (dioctadec-11-enoyl, n-C18:1) + Diphosphate  (cytosol)
   Genes: Photobacterium_phosphoreum_MAG_02__testmultiplegenomes.RAST.CDS.1774 or Photobacterium_phosphoreum_MAG_02__testmultiplegenomes.RAST.CDS.3989

2. 2-acyl-glycerophospho-glycerol acyltransferase (n-C16:1) (2AGPGAT161)
   2-Acyl-sn-glycero-3-phosphoglycerol (n-C16:1) + ATP + Hexadecenoate (n-C16:1) → AMP + Phosphatidylglycerol (dihexadec-9-enoyl, n-C16:1) + Diphosphate  (cytosol)
   Genes: Photobacterium_phosphoreum_MAG_02__testmultiplegenomes.RAST.CDS.3989 or Photobacterium_phosphoreum_MAG_02__testmultiplegenomes.RAST.CDS.1774

3. 2-acyl-glycerophospho-glycerol acyltransferase (n-C18:1) (2AGPGAT181)
   2-Acyl-sn-glycero-3-phosphoglycerol (n-C18:1) + ATP + octadecenoate (n-C18:1) → AMP + Phosphatidylglycerol (dioctadec-11-enoyl, n-C18:1) + Diphosphate  (cytosol)
   Genes: Photobacterium_phosphoreum_MAG_02__testmultiplegenomes.RAST.CDS.3989 or Photobacterium_phosphoreum_MAG_02__testmultiplegenomes.RAST.CDS.1774

4. acetyl-CoA C-acyltransferase (butanoyl-CoA) (r) (ACACT2r), EC 2.3.1.16, 2.3.1.9
   Acetyl-CoA + Butanoyl-CoA ⇌ 3-Oxohexanoyl-CoA + CoA  (cytosol)
   Genes: (Photobacterium_phosphoreum_MAG_02__testmultiplegenomes.RAST.CDS.2499 or Photobacterium_phosphoreum_MAG_02__testmultiplegenomes.RAST.CDS.2653 or Photobacterium_phosphoreum_MAG_02__testmultiplegenomes.RAST.CDS.3976) or Photobacterium_phosphoreum_MAG_02__testmultiplegenomes.RAST.CDS.3976

5. acetyl-CoA C-acyltransferase (hexanoyl-CoA) (r) (ACACT3r), EC 2.3.1.9
   Acetyl-CoA + Hexanoyl-CoA (n-C6:0CoA) ⇌ 3-Oxooctanoyl-CoA + CoA  (cytosol)
   Genes: Photobacterium_phosphoreum_MAG_02__testmultiplegenomes.RAST.CDS.3976 or Photobacterium_phosphoreum_MAG_02__testmultiplegenomes.RAST.CDS.2499 or Photobacterium_phosphoreum_MAG_02__testmultiplegenomes.RAST.CDS.2653

6. acetyl-CoA C-acyltransferase (octanoyl-CoA) (r) (ACACT4r), EC 2.3.1.16, 2.3.1.9
   Acetyl-CoA + Octanoyl-CoA (n-C8:0CoA) ⇌ 3-Oxodecanoyl-CoA + CoA  (cytosol)
   Genes: (Photobacterium_phosphoreum_MAG_02__testmultiplegenomes.RAST.CDS.3976 or Photobacterium_phosphoreum_MAG_02__testmultiplegenomes.RAST.CDS.2499 or Photobacterium_phosphoreum_MAG_02__testmultiplegenomes.RAST.CDS.2653) or (Photobacterium_phosphoreum_MAG_02__testmultiplegenomes.RAST.CDS.2499 or Photobacterium_phosphoreum_MAG_02__testmultiplegenomes.RAST.CDS.2653 or Photobacterium_phosphoreum_MAG_02__testmultiplegenomes.RAST.CDS.3976)

7. acetyl-CoA C-acyltransferase (decanoyl-CoA) (r) (ACACT5r), EC 2.3.1.9
   Acetyl-CoA + Decanoyl-CoA (n-C10:0CoA) ⇌ 3-Oxododecanoyl-CoA + CoA  (cytosol)
   Genes: (Photobacterium_phosphoreum_MAG_02__testmultiplegenomes.RAST.CDS.2653 or Photobacterium_phosphoreum_MAG_02__testmultiplegenomes.RAST.CDS.2499 or Photobacterium_phosphoreum_MAG_02__testmultiplegenomes.RAST.CDS.3976) or (Photobacterium_phosphoreum_MAG_02__testmultiplegenomes.RAST.CDS.3976 or Photobacterium_phosphoreum_MAG_02__testmultiplegenomes.RAST.CDS.2499 or Photobacterium_phosphoreum_MAG_02__testmultiplegenomes.RAST.CDS.2653)

8. acetyl-CoA C-acyltransferase (dodecanoyl-CoA) (r) (ACACT6r), EC 2.3.1.16, 2.3.1.9
   Acetyl-CoA + Dodecanoyl-CoA (n-C12:0CoA) ⇌ 3-Oxotetradecanoyl-CoA + CoA  (cytosol)
   Genes: (Photobacterium_phosphoreum_MAG_02__testmultiplegenomes.RAST.CDS.2499 or Photobacterium_phosphoreum_MAG_02__testmultiplegenomes.RAST.CDS.2653 or Photobacterium_phosphoreum_MAG_02__testmultiplegenomes.RAST.CDS.3976) or (Photobacterium_phosphoreum_MAG_02__testmultiplegenomes.RAST.CDS.3976 or Photobacterium_phosphoreum_MAG_02__testmultiplegenomes.RAST.CDS.2653 or Photobacterium_phosphoreum_MAG_02__testmultiplegenomes.RAST.CDS.2499)

9. acetyl-CoA C-acyltransferase (tetradecanoyl-CoA) (r) (ACACT7r), EC 2.3.1.155, 2.3.1.16, 2.3.1.9
   Acetyl-CoA + Tetradecanoyl-CoA (n-C14:0CoA) ⇌ 3-oxopalmitoyl-CoA(4-) + CoA  (cytosol)
   Genes: Photobacterium_phosphoreum_MAG_02__testmultiplegenomes.RAST.CDS.3976 or Photobacterium_phosphoreum_MAG_02__testmultiplegenomes.RAST.CDS.2653 or Photobacterium_phosphoreum_MAG_02__testmultiplegenomes.RAST.CDS.2499

10. Acetyl Coenzyme A Carboxylase (ACCOAC), EC 6.4.1.2
   Acetyl-CoA + ATP + Bicarbonate → ADP + H+ + Malonyl-CoA + phosphate  (cytosol)
   Genes: Photobacterium_phosphoreum_MAG_02__testmultiplegenomes.RAST.CDS.1517 or Photobacterium_phosphoreum_MAG_02__testmultiplegenomes.RAST.CDS.1804

11. Malonyl Coenzyme A-Acp Transacylase (MCOATA), EC 2.3.1.-, 2.3.1.0, 2.3.1.39
   acyl carrier protein + Malonyl-CoA ⇌ CoA + Malonyl-[acyl-carrier protein]  (cytosol)
   Genes: (Photobacterium_phosphoreum_MAG_02__testmultiplegenomes.RAST.CDS.4106 or Photobacterium_phosphoreum_MAG_02__testmultiplegenomes.RAST.CDS.3722 or Photobacterium_phosphoreum_MAG_02__testmultiplegenomes.RAST.CDS.4105) or Photobacterium_phosphoreum_MAG_02__testmultiplegenomes.RAST.CDS.3720

12. Acetyl Coenzyme A Acp Transacylase (ACOATA), EC 2.3.1.-, 2.3.1.179, 2.3.1.180
   acyl carrier protein + Acetyl-CoA ⇌ Acetyl-ACP + CoA  (cytosol)
   Genes: Photobacterium_phosphoreum_MAG_02__testmultiplegenomes.RAST.CDS.4106 or Photobacterium_phosphoreum_MAG_02__testmultiplegenomes.RAST.CDS.4105 or Photobacterium_phosphoreum_MAG_02__testmultiplegenomes.RAST.CDS.3722

13. fatty-acid-CoA thioesterase (dodecanoate) (FACOAE120), EC 3.1.2.2
   Dodecanoyl-CoA (n-C12:0CoA) + H2O → CoA + laurate + H+  (cytosol)
   Genes: Photobacterium_phosphoreum_MAG_02__testmultiplegenomes.RAST.CDS.2667

14. fatty-acid-CoA thioesterase (tetradecenoate) (FACOAE141)
   H2O + Tetradecenoyl-CoA (n-C14:1CoA) → CoA + H+ + tetradecenoate (n-C14:1)  (cytosol)
   Genes: Photobacterium_phosphoreum_MAG_02__testmultiplegenomes.RAST.CDS.2667

15. 2-acyl-glycerophospho-ethanolamine acyltransferase (n-C14:1) (2AGPEAT141)
   2-Acyl-sn-glycero-3-phosphoethanolamine (n-C14:1) + ATP + tetradecenoate (n-C14:1) → AMP + phosphatidylethanolamine (ditetradec-7-enoyl, n-C14:1) + Diphosphate  (cytosol)
   Genes: Photobacterium_phosphoreum_MAG_02__testmultiplegenomes.RAST.CDS.1774 or Photobacterium_phosphoreum_MAG_02__testmultiplegenomes.RAST.CDS.3989

16. fatty-acid-CoA thioesterase (hexadecanoate) (FACOAE160), EC 3.1.2.2, 3.1.2.22
   H2O + Palmitoyl-CoA (n-C16:0CoA) → CoA + H+ + Hexadecanoate (n-C16:0)  (cytosol)
   Genes: Photobacterium_phosphoreum_MAG_02__testmultiplegenomes.RAST.CDS.2667

17. 2-acyl-glycerophospho-ethanolamine acyltransferase (n-C16:0) (2AGPEAT160), EC 2.3.1.40
   2-Acyl-sn-glycero-3-phosphoethanolamine (n-C16:0) + ATP + Hexadecanoate (n-C16:0) → AMP + phosphatidylethanolamine (dihexadecanoyl, n-C16:0) + Diphosphate  (cytosol)
   Genes: Photobacterium_phosphoreum_MAG_02__testmultiplegenomes.RAST.CDS.3989 or Photobacterium_phosphoreum_MAG_02__testmultiplegenomes.RAST.CDS.1774

18. 2-acyl-glycerophospho-glycerol acyltransferase (n-C16:0) (2AGPGAT160)
   2-Acyl-sn-glycero-3-phosphoglycerol (n-C16:0) + ATP + Hexadecanoate (n-C16:0) → AMP + Phosphatidylglycerol (dihexadecanoyl, n-C16:0) + Diphosphate  (cytosol)
   Genes: Photobacterium_phosphoreum_MAG_02__testmultiplegenomes.RAST.CDS.1774 or Photobacterium_phosphoreum_MAG_02__testmultiplegenomes.RAST.CDS.3989

19. fatty-acid-CoA thioesterase (octadecanoate) (FACOAE180), EC 3.1.2.2
   H2O + Stearoyl-CoA (n-C18:0CoA) → CoA + H+ + octadecanoate (n-C18:0)  (cytosol)
   Genes: Photobacterium_phosphoreum_MAG_02__testmultiplegenomes.RAST.CDS.2667

20. 2-acyl-glycerophospho-ethanolamine acyltransferase (n-C18:0) (2AGPEAT180), EC 2.3.1.40
   2-Acyl-sn-glycero-3-phosphoethanolamine (n-C18:0) + ATP + octadecanoate (n-C18:0) → AMP + phosphatidylethanolamine (dioctadecanoyl, n-C18:0) + Diphosphate  (cytosol)
   Genes: Photobacterium_phosphoreum_MAG_02__testmultiplegenomes.RAST.CDS.3989 or Photobacterium_phosphoreum_MAG_02__testmultiplegenomes.RAST.CDS.1774

21. 2-acyl-glycerophospho-glycerol acyltransferase (n-C18:0) (2AGPGAT180)
   2-Acyl-sn-glycero-3-phosphoglycerol (n-C18:0) + ATP + octadecanoate (n-C18:0) → AMP + Phosphatidylglycerol (dioctadecanoyl, n-C18:0) + Diphosphate  (cytosol)
   Genes: Photobacterium_phosphoreum_MAG_02__testmultiplegenomes.RAST.CDS.1774 or Photobacterium_phosphoreum_MAG_02__testmultiplegenomes.RAST.CDS.3989

22. fatty-acid-CoA thioesterase (tetradecanoate) (HMR_0197)
   H2O + Tetradecanoyl-CoA (n-C14:0CoA) → CoA + H+ + tetradecanoate (n-C14:0)  (cytosol)
   Genes: Photobacterium_phosphoreum_MAG_02__testmultiplegenomes.RAST.CDS.2667